Organism: Epilithonimonas lactis. Proteins placed by automatic annotation (unreviewed entries).

Sub-pathway: malonyl-CoA from acetyl-CoA
Step 1 of 1: biotin carboxylase (EC 6.3.4.14). Genes: IO89_11215 (A0A085BEB2)
  N(6)-biotinyl-L-lysyl-[protein] + hydrogencarbonate + ATP = N(6)-carboxybiotinyl-L-lysyl-[protein] + ADP + phosphate + H(+) [RHEA:13501]
Step 1 of 1: acetyl-CoA carboxytransferase (EC 2.1.3.15). Genes: accA (IO89_11160, A0A085BEA2), accD (IO89_04080, A0A085BMR0)
  N(6)-carboxybiotinyl-L-lysyl-[protein] + acetyl-CoA = N(6)-biotinyl-L-lysyl-[protein] + malonyl-CoA [RHEA:54728]

Pathway: malonyl-CoA biosynthesis (lipid metabolism) in Epilithonimonas lactis.
